# Glycerophospholipid metabolism - Mycolicibacterium rhodesiae
KEGG pathway mrh00564
Organism: Mycolicibacterium rhodesiae (Prokaryotes > Bacteria > Actinomycetota > Mycolicibacterium)
Genes are placed on KEGG's reference pathway by orthology. The organism may not use every step.
Class: Metabolism > Lipid metabolism

## Phosphatidylethanolamine (PE) biosynthesis, PA => PS => PE (module M00093, complete in this genome)
(1) Phosphatidate => CDP-diacylglycerol. CTP + Phosphatidate <=> Diphosphate + CDP-diacylglycerol (R01799, EC 2.7.7.41). Catalysed by phosphatidate cytidylyltransferase: MycrhN_5768, MycrhN_6324.
(2) CDP-diacylglycerol => Phosphatidylserine. CDP-diacylglycerol + L-Serine <=> CMP + Phosphatidylserine (R01800, EC 2.7.8.8). Catalysed by CDP-diacylglycerol---serine O-phosphatidyltransferase: MycrhN_1219.
(3) Phosphatidylserine => Phosphatidylethanolamine. Phosphatidylserine <=> Phosphatidylethanolamine + CO2 (R02055, EC 4.1.1.65). Catalysed by phosphatidylserine decarboxylase: MycrhN_1218.

## Further reactions
  1,2-Diacyl-sn-glycerol => Phosphatidate. ATP + 1,2-Diacyl-sn-glycerol <=> ADP + Phosphatidate (R02240, EC 2.7.1.107). Catalysed by diacylglycerol kinase (ATP): MycrhN_4429.
  sn-Glycero-3-phosphocholine => sn-Glycerol 3-phosphate + Choline. sn-Glycero-3-phosphocholine + H2O <=> Choline + sn-Glycerol 3-phosphate (R01030, EC 3.1.4.46). Catalysed by glycerophosphoryl diester phosphodiesterase: MycrhN_1915.
  sn-Glycerol 3-phosphate <=> Glycerone phosphate. sn-Glycerol 3-phosphate + NAD+ <=> Glycerone phosphate + NADH + H+ (R00842, EC 1.1.1.94). Catalysed by glycerol-3-phosphate dehydrogenase (NAD(P)+): MycrhN_1005, MycrhN_5890.
  1-Acyl-sn-glycerol 3-phosphate => Phosphatidate. Phosphatidate + CoA <=> 1-Acyl-sn-glycerol 3-phosphate + Acyl-CoA (R02241, EC 2.3.1.51). Catalysed by 1-acyl-sn-glycerol-3-phosphate acyltransferase: MycrhN_4530.
  sn-Glycerol 3-phosphate <=> Glycerone phosphate. sn-Glycerol 3-phosphate + NADP+ <=> Glycerone phosphate + NADPH + H+ (R00844, EC 1.1.1.94). Catalysed by glycerol-3-phosphate dehydrogenase (NAD(P)+): MycrhN_1005, MycrhN_5890.
  sn-Glycerol 3-phosphate <=> Glycerone phosphate. sn-Glycerol 3-phosphate + FAD <=> Glycerone phosphate + FADH2 (R00848, EC 1.1.5.3). Catalysed by glycerol-3-phosphate dehydrogenase: MycrhN_0476, MycrhN_2038, MycrhN_4432.
  sn-Glycerol 3-phosphate => 1-Acyl-sn-glycerol 3-phosphate. sn-Glycerol 3-phosphate + Acyl-CoA <=> 1-Acyl-sn-glycerol 3-phosphate + CoA (R00851, EC 2.3.1.15). Catalysed by glycerol-3-phosphate O-acyltransferase: MycrhN_4106.
  sn-Glycero-3-phosphoethanolamine => Ethanolamine + sn-Glycerol 3-phosphate. sn-Glycero-3-phosphoethanolamine + H2O <=> Ethanolamine + sn-Glycerol 3-phosphate (R01470, EC 3.1.4.46). Catalysed by glycerophosphoryl diester phosphodiesterase: MycrhN_1915.
  CDP-diacylglycerol => Phosphatidylglycerophosphate. CDP-diacylglycerol + sn-Glycerol 3-phosphate <=> CMP + Phosphatidylglycerophosphate (R01801, EC 2.7.8.5). Catalysed by CDP-diacylglycerol---glycerol-3-phosphate 3-phosphatidyltransferase: MycrhN_5626.
  CDP-diacylglycerol + Phosphatidylglycerol => Cardiolipin. Phosphatidylglycerol + CDP-diacylglycerol <=> Cardiolipin + CMP (R02030, EC 2.7.8.41). Catalysed by cardiolipin synthase (CMP-forming): MycrhN_4810.

## Modules complete in this genome
  Phosphatidylethanolamine (PE) biosynthesis, PA => PS => PE (M00093)
